Lipopolysaccharide biosynthesis - Alcanivorax borkumensis
KEGG pathway abo00540
Organism: Alcanivorax borkumensis (Prokaryotes > Bacteria > other Gammaproteobacteria > Alcanivorax)
The steps and any description are KEGG's general ones. This genome's genes are matched to them by orthology.
Class: Metabolism > Glycan biosynthesis and metabolism

[KDO2-lipid A biosynthesis, Raetz pathway, LpxL-LpxM type (module M00060, partly present)]
1) UDP-N-acetyl-alpha-D-glucosamine => UDP-3-O-(3-hydroxytetradecanoyl)-N-acetylglucosamine. (3R)-3-Hydroxytetradecanoyl-[acyl-carrier protein] + UDP-N-acetyl-alpha-D-glucosamine <=> Acyl-carrier protein + UDP-3-O-(3-hydroxytetradecanoyl)-N-acetylglucosamine (R04567, EC 2.3.1.129). Catalysed by UDP-N-acetylglucosamine acyltransferase: lpxA (ABO_1155).
2) UDP-3-O-(3-hydroxytetradecanoyl)-N-acetylglucosamine => UDP-3-O-(3-hydroxytetradecanoyl)-D-glucosamine. UDP-3-O-(3-hydroxytetradecanoyl)-N-acetylglucosamine + H2O <=> UDP-3-O-(3-hydroxytetradecanoyl)-D-glucosamine + Acetate (R04587, EC 3.5.1.108). Catalysed by UDP-3-O-[3-hydroxymyristoyl] N-acetylglucosamine deacetylase: lpxC (ABO_0604).
3) UDP-3-O-(3-hydroxytetradecanoyl)-D-glucosamine => UDP-2,3-bis(3-hydroxytetradecanoyl)glucosamine. UDP-3-O-(3-hydroxytetradecanoyl)-D-glucosamine + (3R)-3-Hydroxytetradecanoyl-[acyl-carrier protein] <=> UDP-2,3-bis(3-hydroxytetradecanoyl)glucosamine + Acyl-carrier protein (R04550, EC 2.3.1.191). Catalysed by UDP-3-O-[3-hydroxymyristoyl] glucosamine N-acyltransferase: lpxD (ABO_1153).
4) UDP-2,3-bis(3-hydroxytetradecanoyl)glucosamine => Lipid X. UDP-2,3-bis(3-hydroxytetradecanoyl)glucosamine + H2O <=> UMP + Lipid X (R04549, EC 3.6.1.54). Catalysed by UDP-2,3-diacylglucosamine hydrolase: ABO_1204.
5) UDP-2,3-bis(3-hydroxytetradecanoyl)glucosamine + Lipid X => Lipid A disaccharide. UDP-2,3-bis(3-hydroxytetradecanoyl)glucosamine + Lipid X <=> UDP + Lipid A disaccharide (R04606, EC 2.4.1.182). Catalysed by lipid-A-disaccharide synthase: lpxB (ABO_1156).
6) Lipid A disaccharide => 2,3,2'3'-Tetrakis(3-hydroxytetradecanoyl)-D-glucosaminyl-1,6-beta-D-glucosamine 1,4'-bisphosphate. ATP + Lipid A disaccharide <=> ADP + 2,3,2'3'-Tetrakis(3-hydroxytetradecanoyl)-D-glucosaminyl-1,6-beta-D-glucosamine 1,4'-bisphosphate (R04657, EC 2.7.1.130). Catalysed by tetraacyldisaccharide 4'-kinase: lpxK (ABO_1056).
7) 2,3,2'3'-Tetrakis(3-hydroxytetradecanoyl)-D-glucosaminyl-1,6-beta-D-glucosamine 1,4'-bisphosphate => 3-Deoxy-D-manno-octulosonyl-lipid IV(A). 2,3,2'3'-Tetrakis(3-hydroxytetradecanoyl)-D-glucosaminyl-1,6-beta-D-glucosamine 1,4'-bisphosphate + CMP-3-deoxy-D-manno-octulosonate <=> 3-Deoxy-D-manno-octulosonyl-lipid IV(A) + CMP (R04658, EC 2.4.99.12). Catalysed by 3-deoxy-D-manno-octulosonic-acid transferase: waaA (ABO_2501).
8) 3-Deoxy-D-manno-octulosonyl-lipid IV(A) => KDO2-lipid IVA. 3-Deoxy-D-manno-octulosonyl-lipid IV(A) + CMP-3-deoxy-D-manno-octulosonate <=> KDO2-lipid IVA + CMP (R05074, EC 2.4.99.13). Catalysed by 3-deoxy-D-manno-octulosonic-acid transferase: waaA.
9) KDO2-lipid IVA => Lauroyl-KDO2-lipid IV(A). Dodecanoyl-[acyl-carrier protein] + KDO2-lipid IVA <=> Lauroyl-KDO2-lipid IV(A) + Acyl-carrier protein (R05146, EC 2.3.1.241). Catalysed by Kdo2-lipid IVA lauroyltransferase/acyltransferase: lpxL3 (ABO_0100), lpxL2 (ABO_1202), lpxL1 (ABO_2292).
10) Lauroyl-KDO2-lipid IV(A) => KDO2-lipid A. Reaction R05075. No gene is listed for this step.

[Further reactions]
  4'-Dephosphorylated 1-PEtN-KDO-lipid A => H. pylori KDO-lipid A. 4'-Dephosphorylated 1-PEtN-KDO-lipid A + H2O <=> H. pylori KDO-lipid A + (R)-3-(Tetradecanoyloxy)hexadecanoic acid (R12204, EC 3.1.1.-). Catalysed by lipid A 3-O-deacylase: ABO_0138.
  KDO2-lipid A => 3'-O-Deacylated KDO2-lipid A. KDO2-lipid A + H2O <=> 3'-O-Deacylated KDO2-lipid A + (R)-3-(Tetradecanoyloxy)tetradecanoic acid (R12196, EC 3.1.1.-). Catalysed by lipid A 3-O-deacylase: ABO_0138.
  KDO2-lipid A => (S)-2-Hydroxymyristate-modified lipid A. KDO2-lipid A + 2-Oxoglutarate + Oxygen <=> (S)-2-Hydroxymyristate-modified lipid A + Succinate + CO2 (R12210, EC 1.14.11.-). Catalysed by beta-hydroxylase: ABO_0732.
  Octadecanoyl-[acyl-carrier protein] + H. pylori KDO2-lipid IVA <=> Stearoyl-KDO2-lipid IVA + Acyl-carrier protein (R12193, EC 2.3.1.-). Catalysed by Kdo2-lipid IVA lauroyltransferase/acyltransferase: lpxL3, lpxL2, lpxL1.
  3-Deoxy-D-manno-octulosonyl-lipid IV(A) + CMP-3-deoxy-D-manno-octulosonate <=> Di[3-deoxy-D-manno-octulosonyl]-lipid IV(A) + CMP (R06285, EC 2.4.99.13). Catalysed by 3-deoxy-D-manno-octulosonic-acid transferase: waaA.

[Other genes on the map]
  waaC (ABO_2298): lipopolysaccharide heptosyltransferase I [K02841; EC 2.4.99.23]
  waaF (ABO_2300): ADP-heptose LPS heptosyltransferase II [K02843; EC 2.4.99.24]
  waaP2 (ABO_2296): Lipopolysaccharide core kinase [K02848; EC 2.7.1.235]
  ABO_2215: heptosyltransferase II, putatative [K02849; EC 2.4.99.25]
  waaG (ABO_2297): UDP-glucose:(heptosyl) LPS alpha1,3-glucosyltransferase [K02844; EC 2.4.1.-]
